Organism: Kutzneria buriramensis. Proteins placed by automatic annotation (unreviewed entries).

Sub-pathway: L-leucine from 3-methyl-2-oxobutanoate
Step 1 of 4: 2-isopropylmalate synthase (EC 2.3.3.13). Genes: leuA (BCF44_104402, A0A3E0HUN4)
  3-methyl-2-oxobutanoate + acetyl-CoA + H2O = (2S)-2-isopropylmalate + CoA + H(+) [RHEA:21524]
Step 2 of 4: 3-isopropylmalate dehydratase (EC 4.2.1.33). Genes: leuD (BCF44_112281, A0A3E0HAW6), leuC (BCF44_112280, A0A3E0HAX2)
  (2R,3S)-3-isopropylmalate = (2S)-2-isopropylmalate [RHEA:32287]
Step 3 of 4: 3-isopropylmalate dehydrogenase (EC 1.1.1.85). Genes: leuB (BCF44_112270, A0A3E0HBB4)
  (2R,3S)-3-isopropylmalate + NAD(+) = 4-methyl-2-oxopentanoate + CO2 + NADH [RHEA:32271]
Step 4 of 4: branched-chain-amino-acid transaminase (EC 2.6.1.42). Genes: BCF44_13020 (A0A3E0GVB4), BCF44_10938 (A0A3E0HFB7)
  L-isoleucine + 2-oxoglutarate = (S)-3-methyl-2-oxopentanoate + L-glutamate [RHEA:24801]
  L-valine + 2-oxoglutarate = 3-methyl-2-oxobutanoate + L-glutamate [RHEA:24813]
  L-leucine + 2-oxoglutarate = 4-methyl-2-oxopentanoate + L-glutamate [RHEA:18321]

Pathway: L-leucine biosynthesis (amino-acid biosynthesis) in Kutzneria buriramensis.
